A KEGG organism pathway
Organism: Myotis yumanensis (Yuma myotis) (Eukaryotes > Animals > Mammals > Chiroptera)
Derived from the reference map by orthology, which does not show that the pathway is active here.

[Interactions and regulation (reference wiring, genes placed by orthology)]
* NTNG1 binds LRRC4C.
* NTN1 activates DCC and the complex of DCC + UNC5C group (UNC5C, UNC5D, UNC5A, UNC5B).
* DCC activates PLCG1/PLCG2.
* DCC activates PTK2 by phosphorylation.
* DCC binds NCK1.
* NCK1 binds PAK1 group (PAK1, PAK2, PAK5, PAK6).
* PTK2 activates FYN and SRC.
* SRC activates RAC1/RAC2/RAC3 and CDC42.
* CDC42 activates PAK1 group and ABLIM2/ABLIM3/ABLIM1.
* RAC1/RAC2/RAC3 activates PAK1 group and ABLIM2/ABLIM3/ABLIM1.
* FYN activates RAC1/RAC2/RAC3 and CDC42.
* FYN inhibits RHOA/139017424 [RHOA].
* RHOA/139017424 [RHOA] activates ROCK1/ROCK2.
* PLCG1/PLCG2 indirectly activates Calcium cation.
* Calcium cation activates PPP3CA group (PPP3CA, PPP3CC, PPP3CB, PPP3R1, PPP3R2).
* PPP3CA group activates NFATC2/NFATC3/NFATC4 by dephosphorylation.
* NTNG2 binds LRRC4.
* RGMA activates NEO1.
* NEO1 activates PTK2.
* NEO1 binds ARHGEF12.
* PTK2 indirectly activates RHOA/139017424 [RHOA].
* ROCK1/ROCK2 activates MYL9/138993978 [MYL9] by phosphorylation.
* PTK2 activates DCC and UNC5C group by phosphorylation.
* UNC5C group binds PTPN11.
* SRC activates DCC and UNC5C group by phosphorylation.
* EFNA4 group (EFNA4, EFNA3, EFNA1, EFNA5, EFNA2) activates RASA1, FYN and EPHA1 group (EPHA1, EPHA2, EPHA3, EPHA4, EPHA5, EPHA6, EPHA8).
* EPHA1 group activates ABL1, RASA1 and NGEF.
* NGEF activates RHOA/139017424 [RHOA].
* NGEF inhibits RAC1/RAC2/RAC3 and CDC42.
* RASA1 inhibits HRAS/KRAS/NRAS.
* HRAS/KRAS/NRAS indirectly activates MAPK1/MAPK3.
* ABL1 activates ENAH.
* EFNB3/EFNB2 activates EPHB1 group (EPHB1, EPHB2, EPHB4, 139002548 [EPHB6]).
* EFNB3/EFNB2 binds RGS3.
* RGS3 inhibits GNAI2/GNAI3/GNAI1.
* EPHB1 group activates ABL1, RASA1 and NGEF.
* CXCL12 activates CXCR4.
* CXCR4 activates GNAI2/GNAI3/GNAI1.
* SLIT1 activates ROBO2 and ROBO1.
* ROBO1 activates SRGAP3/SRGAP2/SRGAP1 and PAK1 group.
* PAK1 group activates RAC1/RAC2/RAC3.
* SRGAP3/SRGAP2/SRGAP1 inhibits CDC42.
* ROBO2 activates SRGAP3/SRGAP2/SRGAP1 and PAK1 group.
* SLIT2 activates ROBO2 and ROBO1.
* ROBO3 inhibits ROBO1.
* ABL1 activates ENAH, ROBO2 and ROBO1 by phosphorylation.
* SEMA3G group (SEMA3G, SEMA3F, SEMA3B, SEMA3C, SEMA3E, SEMA3A, SEMA3D) activates NRP1.
* RRAS activates RHOA/139017424 [RHOA].
* RHOA/139017424 [RHOA] indirectly activates RAF1.
* FES activates PLXNA2/PLXNA1/PLXNA4 and DPYSL2 by phosphorylation.
* PLXNA2/PLXNA1/PLXNA4 activates RAC1/RAC2/RAC3.
* PLXNA2/PLXNA1/PLXNA4 binds NRP1.
* PAK1 group activates LIMK1/LIMK2 by phosphorylation.
* LIMK1/LIMK2 inhibits CFL1/CFL2 by phosphorylation.
* FYN activates PLXNA2/PLXNA1/PLXNA4 and CDK5 by phosphorylation.
* CDK5 activates DPYSL2 by phosphorylation.
* RHOD binds PLXNA2/PLXNA1/PLXNA4.
* GSK3B activates DPYSL2 by phosphorylation.
* SEMA7A activates PLXNC1 and ITGB1.
* ITGB1 indirectly activates PTK2.
* PTK2 indirectly activates MAPK1/MAPK3.
* ARHGEF12 activates RHOA/139017424 [RHOA].
* SHH activates PTCH1 and BOC.
* PTCH1 activates SMO.
* SMO activates PRKCA.
* SMO indirectly activates Calcium cation.
* Calcium cation activates PRKCA.
* PRKCA activates ILK by phosphorylation.
* BOC activates SMO.
* SMO indirectly activates FYN/SRC by phosphorylation.
* WNT5A/WNT5B activates FZD3 and RYK.
* RYK indirectly activates Calcium cation.
* Calcium cation activates CAMK2A group (CAMK2A, CAMK2D, CAMK2B, CAMK2G).
* FZD3 indirectly activates Calcium cation.
* WNT4 activates FZD3.
* FZD3 indirectly activates PIK3CD group (PIK3CD, PIK3CA, PIK3CB, PIK3R3, PIK3R1, PIK3R2).
* PIK3CD group indirectly activates PDPK1.
* PDPK1 indirectly activates the complex of PRKCZ + PARD6A/PARD6B/PARD6G + PARD3.
* The complex of PRKCZ + PARD6A/PARD6B/PARD6G + PARD3 inhibits GSK3B by phosphorylation.
* The complex of BMP7 + GDF7 activates the complex of BMPR1B + BMPR2.
* The complex of BMPR1B + BMPR2 activates LIMK1.
* LIMK1 inhibits CFL1/CFL2 by phosphorylation.
* TRPC1 group (TRPC1, TRPC3, TRPC4, TRPC6) activates BMPR2.
* PPP3CA group activates SSH2/SSH1/SSH3.
* SSH2/SSH1/SSH3 activates CFL1/CFL2 by dephosphorylation.
* PARD3 binds the complex of PRKCZ + PARD6A/PARD6B/PARD6G.

[Genes]
* WNT4 (139002969): (RefSeq) protein Wnt-4 isoform X1 [K00408]
* WNT5A (138992222): (RefSeq) protein Wnt-5a isoform X1 [K00444]
* WNT5B (139005244): (RefSeq) protein Wnt-5b [K00444]
* PIK3CD (139002846): (RefSeq) phosphatidylinositol 4,5-bisphosphate 3-kinase catalytic subunit delta isoform isoform X1 [K00922; EC 2.7.1.153]
* PIK3CA (139004081): (RefSeq) phosphatidylinositol 4,5-bisphosphate 3-kinase catalytic subunit alpha isoform [K00922; EC 2.7.1.153]
* PIK3CB (139022390): (RefSeq) phosphatidylinositol 4,5-bisphosphate 3-kinase catalytic subunit beta isoform isoform X1 [K00922; EC 2.7.1.153]
* PLCG1 (139014149): (RefSeq) 1-phosphatidylinositol 4,5-bisphosphate phosphodiesterase gamma-1 isoform X1 [K01116; EC 3.1.4.11]
* CDK5 (139016683): (RefSeq) cyclin-dependent kinase 5 isoform X1 [K02090; EC 2.7.11.22]
* FZD3 (139010714): frizzled 3 [K02329]
* PIK3R3 (139003233): (RefSeq) phosphatidylinositol 3-kinase regulatory subunit gamma [K02649]
* PIK3R1 (139008634): (RefSeq) phosphatidylinositol 3-kinase regulatory subunit alpha isoform X1 [K02649]
* PIK3R2 (139011132): (RefSeq) phosphatidylinositol 3-kinase regulatory subunit beta [K02649]
* PRKCA (138993756): (RefSeq) protein kinase C alpha type isoform X1 [K02677; EC 2.7.11.13]
* HRAS (139018599): (RefSeq) GTPase HRas isoform X1 [K02833]
* GSK3B (139003875): glycogen synthase kinase 3 beta [K03083; EC 2.7.11.26]
* CXCR4 (139015341): C-X-C chemokine receptor type 4 [K04189]
* PARD3 (139019913): partitioning defective protein 3 [K04237]
* PPP3CA (138993020): serine/threonine-protein phosphatase 2B catalytic subunit [K04348; EC 3.1.3.16]
* PPP3CC (139011196): serine/threonine-protein phosphatase 2B catalytic subunit [K04348; EC 3.1.3.16]
* PPP3CB (139022023): serine/threonine-protein phosphatase 2B catalytic subunit [K04348; EC 3.1.3.16]
* RASA1 (139008736): Ras GTPase-activating protein 1 [K04352]
* RAF1 (139022440): RAF proto-oncogene serine/threonine-protein kinase [K04366; EC 2.7.11.1]
* MAPK1 (138997965): mitogen-activated protein kinase 1/3 [K04371; EC 2.7.11.24]
* MAPK3 (139009286): mitogen-activated protein kinase 1/3 [K04371; EC 2.7.11.24]
* RAC1 (139010182): (RefSeq) ras-related C3 botulinum toxin substrate 1 isoform X1 [K04392]
* CDC42 (139002967): (RefSeq) cell division control protein 42 homolog isoform X1 [K04393]
* PAK1 (139017363): (RefSeq) serine\/threonine-protein kinase PAK 1 [K04409; EC 2.7.11.1]
* PAK2 (139003955): p21-activated kinase 2 [K04410; EC 2.7.11.1]
* RHOA (138992454): (RefSeq) transforming protein RhoA [K04513]
* 139017424: transforming protein RhoA-like isoform X1 [K04513]
* ROCK1 (139013980): Rho-associated protein kinase 1 [K04514; EC 2.7.11.39]
* CAMK2A (139010323): calcium/calmodulin-dependent protein kinase (CaM kinase) II [K04515; EC 2.7.11.17]
* CAMK2D (139011314): calcium/calmodulin-dependent protein kinase (CaM kinase) II [K04515; EC 2.7.11.17]
* CAMK2B (139016612): calcium/calmodulin-dependent protein kinase (CaM kinase) II [K04515; EC 2.7.11.17]
* CAMK2G (139022031): calcium/calmodulin-dependent protein kinase (CaM kinase) II [K04515; EC 2.7.11.17]
* GNAI2 (138992480): guanine nucleotide-binding protein G(i) subunit alpha [K04630]
* GNAI3 (138996044): guanine nucleotide-binding protein G(i) subunit alpha [K04630]
* GNAI1 (139016472): guanine nucleotide-binding protein G(i) subunit alpha [K04630]
* BMPR2 (139014931): bone morphogenetic protein receptor type-2 [K04671; EC 2.7.11.30]
* TRPC1 (139003714): transient receptor potential cation channel subfamily C member 1 [K04964]
* TRPC3 (139011332): transient receptor potential cation channel subfamily C member 3 [K04966]
* TRPC4 (139006697): transient receptor potential cation channel subfamily C member 4 [K04967]
* TRPC6 (139017460): transient receptor potential cation channel subfamily C member 6 [K04969]
* MET (139016126): proto-oncogene tyrosine-protein kinase Met [K05099; EC 2.7.10.1]
* EPHA1 (139016281): Eph receptor A1 [K05102; EC 2.7.10.1]
* EPHA2 (139002914): Eph receptor A2 [K05103; EC 2.7.10.1]
* EPHA3 (139003777): Eph receptor A3 [K05104; EC 2.7.10.1]
* EPHA4 (139015050): Eph receptor A4 [K05105; EC 2.7.10.1]
* EPHA5 (138995378): Eph receptor A5 [K05106; EC 2.7.10.1]
* EPHA6 (139003782): Eph receptor A6 [K05107; EC 2.7.10.1]
* EPHA8 (139001656): Eph receptor A8 [K05109; EC 2.7.10.1]
* EPHB1 (139022375): Eph receptor B1 [K05110; EC 2.7.10.1]
* EPHB2 (139002975): Eph receptor B2 [K05111; EC 2.7.10.1]
* EPHB4 (139008916): Eph receptor B4 [K05113; EC 2.7.10.1]
* 139002548: ephrin type-B receptor 6-like [K05114; EC 2.7.10.1]
* RYK (139022371): RYK receptor-like tyrosine kinase [K05128; EC 2.7.10.1]
* EFNA4 (138995664): (RefSeq) ephrin-A4 isoform X1 [K05462]
* EFNA3 (138995665): (RefSeq) ephrin-A3 isoform X1 [K05462]
* EFNA1 (138996392): (RefSeq) ephrin-A1 [K05462]
* EFNA5 (139008792): (RefSeq) ephrin-A5 isoform X1 [K05462]
* EFNA2 (139010770): (RefSeq) ephrin-A2 [K05462]
* EFNB3 (138994380): ephrin-B [K05463]
* EFNB2 (139006089): ephrin-B [K05463]
* FYN (139012247): (RefSeq) tyrosine-protein kinase Fyn isoform X1 [K05703; EC 2.7.10.2]
* SRC (139013872): (RefSeq) proto-oncogene tyrosine-protein kinase Src isoform X1 [K05704; EC 2.7.10.2]
* ITGB1 (139019888): (RefSeq) integrin beta-1 [K05719]
* PTK2 (138993289): focal adhesion kinase 1 [K05725; EC 2.7.10.2]
* PAK6 (139017052): p21-activated kinase 6 [K05735; EC 2.7.11.1]
* PAK5 (139013698): p21-activated kinase 5 [K05736; EC 2.7.11.1]
* LIMK1 (139008971): LIM domain kinase 1 [K05743; EC 2.7.11.1]
* LIMK2 (138997926): LIM domain kinase 2 [K05744; EC 2.7.11.1]
* ENAH (138999252): enabled [K05746]
* CFL1 (139018764): (RefSeq) cofilin-1 [K05765]
* CFL2 (139018903): (RefSeq) cofilin-2 [K05765]
* SSH2 (138994729): protein phosphatase slingshot [K05766; EC 3.1.3.16, 3.1.3.48]
* SSH1 (138998186): protein phosphatase slingshot [K05766; EC 3.1.3.16, 3.1.3.48]
* SSH3 (139017834): protein phosphatase slingshot [K05766; EC 3.1.3.16, 3.1.3.48]
* PLCG2 (138997369): (RefSeq) 1-phosphatidylinositol 4,5-bisphosphate phosphodiesterase gamma-2 [K05859; EC 3.1.4.11]
* PARD6A (138997377): partitioning defective protein 6 [K06093]
* PARD6B (139013622): partitioning defective protein 6 [K06093]
* PARD6G (139013970): partitioning defective protein 6 [K06093]
* PTCH1 (138998889): patched 1 [K06225]
* SMO (139016187): smoothened [K06226]
* PPP3R1 (139019962): serine/threonine-protein phosphatase 2B regulatory subunit [K06268]
* PPP3R2 (139020463): serine/threonine-protein phosphatase 2B regulatory subunit [K06268]
* ILK (139017252): integrin-linked kinase [K06272; EC 2.7.11.1]
* PDPK1 (139009153): (RefSeq) 3-phosphoinositide-dependent protein kinase 1 isoform X1 [K06276; EC 2.7.11.1]
* SEMA7A (139020678): semaphorin 7 [K06529]
* PLXNC1 (139006840): plexin C [K06572]
* ABL1 (139020682): abelson tyrosine-protein kinase 1 [K06619; EC 2.7.10.2]
* NRP1 (139019891): neuropilin 1 [K06724]
* ROBO1 (139003766): (RefSeq) roundabout homolog 1 isoform X1 [K06753]
* ROBO2 (139003765): (RefSeq) roundabout homolog 2 isoform X1 [K06754]
* ROBO3 (138997635): (RefSeq) roundabout homolog 3 [K06755]
* DCC (139014217): (RefSeq) netrin receptor DCC isoform X1 [K06765]
* NEO1 (139020780): (RefSeq) neogenin isoform X1 [K06766]
* PLXNA2 (138996259): plexin A [K06820]
* PLXNA1 (139014053): plexin A [K06820]
* PLXNA4 (139016207): plexin A [K06820]
* SLIT1 (139021855): (RefSeq) slit homolog 1 protein [K06838]
* SLIT2 (138997211): (RefSeq) slit homolog 2 protein isoform X1 [K06839]
* SEMA3G (138992187): semaphorin 3 [K06840]
* SEMA3F (138992477): semaphorin 3 [K06840]
* SEMA3B (138992481): semaphorin 3 [K06840]
* SEMA3C (139016305): semaphorin 3 [K06840]
* SEMA3E (139016308): semaphorin 3 [K06840]
* SEMA3A (139016310): semaphorin 3 [K06840]
* SEMA3D (139016311): semaphorin 3 [K06840]
* SEMA5B (139002187): semaphorin 5 [K06841]
* SEMA5A (139008545): semaphorin 5 [K06841]
* SEMA6C (138995586): semaphorin 6 [K06842]
* SEMA6A (139008831): semaphorin 6 [K06842]
* SEMA6B (139010857): semaphorin 6 [K06842]
* SEMA6D (139015681): semaphorin 6 [K06842]
* NTN1 (138993981): (RefSeq) netrin-1 [K06843]
* NTN3 (139008287): netrin 3 [K06844]
* NTN4 (139007428): netrin 4 [K06845]
* SLIT3 (139010243): (RefSeq) slit homolog 3 protein [K06850]
* PTPN11 (138997895): tyrosine-protein phosphatase non-receptor type 11 [K07293; EC 3.1.3.48]
* NCK1 (139022380): NCK adaptor protein 1 [K07365]
* ABLIM2 (138997902): actin-binding LIM protein [K07520]
* ABLIM3 (139010339): actin-binding LIM protein [K07520]
* ABLIM1 (139021713): actin-binding LIM protein [K07520]
* UNC5C (138993299): (RefSeq) netrin receptor UNC5C isoform X1 [K07521]
* UNC5D (139005982): (RefSeq) netrin receptor UNC5D isoform X1 [K07521]
* UNC5A (139010531): (RefSeq) netrin receptor UNC5A isoform X1 [K07521]
* UNC5B (139021995): (RefSeq) netrin receptor UNC5B isoform X1 [K07521]
* NTNG1 (138995891): netrin-G1 [K07522]
* LRRC4C (139018876): (RefSeq) leucine-rich repeat-containing protein 4C [K07523]
* RGS3 (139020796): regulator of G-protein signalling 3 [K07524]
* NGEF (139015115): (RefSeq) ephexin-1 isoform X1 [K07525]
* SRGAP3 (138992178): (RefSeq) SLIT-ROBO Rho GTPase-activating protein 3 isoform X1 [K07526]
* SRGAP2 (138995970): (RefSeq) SLIT-ROBO Rho GTPase-activating protein 2 isoform X1 [K07526]
* SRGAP1 (139006952): (RefSeq) SLIT-ROBO Rho GTPase-activating protein 1 isoform X1 [K07526]
* FES (138998368): (RefSeq) tyrosine-protein kinase Fes\/Fps [K07527; EC 2.7.10.2]
* DPYSL2 (139011224): dihydropyrimidinase-related protein 2 [K07528]
* RHOD (139018804): Ras homolog gene family, member D [K07530]
* ARHGEF12 (139017601): (RefSeq) rho guanine nucleotide exchange factor 12 isoform X1 [K07532]
* KRAS (139007267): (RefSeq) GTPase KRas isoform X1 [K07827]
* NRAS (138995405): (RefSeq) GTPase NRas [K07828]
* RRAS (138999862): Ras-related protein R-Ras [K07829]
* RAC2 (139007530): Ras-related C3 botulinum toxin substrate 2 [K07860]
* RAC3 (138993894): Ras-related C3 botulinum toxin substrate 3 [K07861]
* CXCL12 (139022091): (RefSeq) stromal cell-derived factor 1 isoform X1 [K10031]
* SHH (139016047): (RefSeq) sonic hedgehog protein [K11988]
* 138993978: myosin regulatory light chain 9 [K12755]
* MYL9 (139013865): myosin regulatory light chain 9 [K12755]
* BMPR1B (138993311): bone morphogenetic protein receptor type-1B [K13578; EC 2.7.11.30]
* LRRC4 (139016174): (RefSeq) leucine-rich repeat-containing protein 4 [K16351]
* NTNG2 (139020670): netrin-G2 [K16359]
* BMP7 (139013603): (RefSeq) bone morphogenetic protein 7 [K16621]
* NFATC2 (139013618): nuclear factor of activated T-cells, cytoplasmic 2 [K17332]
* NFATC3 (138996745): nuclear factor of activated T-cells, cytoplasmic 3 [K17333]
* NFATC4 (139018569): nuclear factor of activated T-cells, cytoplasmic 4 [K17334]
* ROCK2 (139019695): Rho-associated protein kinase 2 [K17388; EC 2.7.11.39]
* PRKCZ (139002769): atypical protein kinase C zeta type [K18952; EC 2.7.11.13]
* GDF7 (139019363): growth differentiation factor 7 [K20013]
* BOC (139003843): (RefSeq) brother of CDO isoform X1 [K20020]
* RGMA (138998520): repulsive guidance molecule A [K23096]

This pathway is Axon guidance - Myotis yumanensis (Yuma myotis).
KEGG pathway myum04360
Class: Organismal Systems > Development and regeneration
